Histidine metabolism - Mycolicibacterium smegmatis MC2 155
KEGG pathway msm00340
Organism: Mycolicibacterium smegmatis MC2 155 (Prokaryotes > Bacteria > Actinomycetota > Mycolicibacterium)
The steps and any description are KEGG's general ones. This genome's genes are matched to them by orthology.
Class: Metabolism > Amino acid metabolism

Histidine biosynthesis, PRPP => histidine (module M00026, complete in this genome)
Step 1: 5-Phospho-alpha-D-ribose 1-diphosphate <=> 1-(5-Phospho-D-ribosyl)-ATP. 1-(5-Phospho-D-ribosyl)-ATP + Diphosphate <=> ATP + 5-Phospho-alpha-D-ribose 1-diphosphate (R01071, EC 2.4.2.17). Catalysed by ATP phosphoribosyltransferase: hisG (MSMEG_4180).
Step 2: 1-(5-Phospho-D-ribosyl)-ATP => Phosphoribosyl-AMP. 1-(5-Phospho-D-ribosyl)-ATP + H2O <=> Phosphoribosyl-AMP + Diphosphate (R04035, EC 3.6.1.31). Catalysed by phosphoribosyl-ATP pyrophosphohydrolase: MSMEG_4181.
Step 3: Phosphoribosyl-AMP => 5-(5-Phospho-D-ribosylaminoformimino)-1-(5-phosphoribosyl)-imidazole-4-carboxamide. Phosphoribosyl-AMP + H2O <=> 5-(5-Phospho-D-ribosylaminoformimino)-1-(5-phosphoribosyl)-imidazole-4-carboxamide (R04037, EC 3.5.4.19). Catalysed by phosphoribosyl-AMP cyclohydrolase: hisIE (MSMEG_3212).
Step 4: 5-(5-Phospho-D-ribosylaminoformimino)-1-(5-phosphoribosyl)-imidazole-4-carboxamide <=> N-(5'-Phospho-D-1'-ribulosylformimino)-5-amino-1-(5''-phospho-D-ribosyl)-4-imidazolecarboxamide (R04640, EC 5.3.1.16). Catalysed by phosphoribosyl isomerase A: MSMEG_3209.
Step 5: N-(5'-Phospho-D-1'-ribulosylformimino)-5-amino-1-(5''-phospho-D-ribosyl)-4-imidazolecarboxamide => D-erythro-1-(Imidazol-4-yl)glycerol 3-phosphate. N-(5'-Phospho-D-1'-ribulosylformimino)-5-amino-1-(5''-phospho-D-ribosyl)-4-imidazolecarboxamide + L-Glutamine <=> D-erythro-1-(Imidazol-4-yl)glycerol 3-phosphate + 1-(5'-Phosphoribosyl)-5-amino-4-imidazolecarboxamide + L-Glutamate (R04558, EC 4.3.2.10). Catalysed by imidazole glycerol-phosphate synthase subunit HisF: hisF (MSMEG_3211); imidazole glycerol-phosphate synthase subunit HisH: hisH (MSMEG_3208).
Step 6: D-erythro-1-(Imidazol-4-yl)glycerol 3-phosphate => 3-(Imidazol-4-yl)-2-oxopropyl phosphate. D-erythro-1-(Imidazol-4-yl)glycerol 3-phosphate <=> 3-(Imidazol-4-yl)-2-oxopropyl phosphate + H2O (R03457, EC 4.2.1.19). Catalysed by imidazoleglycerol-phosphate dehydratase: hisB (MSMEG_3207).
Step 7: 3-(Imidazol-4-yl)-2-oxopropyl phosphate <=> L-Histidinol phosphate. L-Histidinol phosphate + 2-Oxoglutarate <=> 3-(Imidazol-4-yl)-2-oxopropyl phosphate + L-Glutamate (R03243, EC 2.6.1.9). Catalysed by histidinol-phosphate aminotransferase: MSMEG_1491, hisC (MSMEG_3206), hisC (MSMEG_6351).
Step 8: L-Histidinol phosphate => L-Histidinol. L-Histidinol phosphate + H2O <=> L-Histidinol + Orthophosphate (R03013, EC 3.1.3.15). Catalysed by histidinol-phosphatase: MSMEG_2083.
Step 9: L-Histidinol => L-Histidinal. L-Histidinol + NAD+ <=> L-Histidinal + NADH + H+ (R03012, EC 1.1.1.23). Catalysed by histidinol dehydrogenase: hisD (MSMEG_3205).
Step 10: L-Histidinal => L-Histidine. L-Histidinal + H2O + NAD+ <=> L-Histidine + NADH + H+ (R01163, EC 1.1.1.23). Catalysed by histidinol dehydrogenase: hisD.

Ergothioneine biosynthesis, bacteria, histidine => ergothioneine (module M01062, partly present)
Step 1: L-Glutamate + L-Cysteine => gamma-L-Glutamyl-L-cysteine. Reaction R00894. No gene is listed for this step.
Step 2: New starting compound: L-Histidine => Hercynine. L-Histidine + 3 S-Adenosyl-L-methionine + H+ <=> Hercynine + 3 S-Adenosyl-L-homocysteine (R01169, EC 2.1.1.44). Catalysed by L-histidine Nalpha-methyltransferase: MSMEG_6247.
Step 3: gamma-L-Glutamyl-L-cysteine + Hercynine => gamma-L-Glutamyl-S-(hercyn-2-yl)-L-cysteine S-oxide. Hercynine + gamma-L-Glutamyl-L-cysteine + Oxygen <=> gamma-L-Glutamyl-S-(hercyn-2-yl)-L-cysteine S-oxide + H2O (R11013, EC 1.14.99.50). Catalysed by gamma-glutamyl hercynylcysteine S-oxide synthase: MSMEG_6249.
Step 4: gamma-L-Glutamyl-S-(hercyn-2-yl)-L-cysteine S-oxide => S-(Hercyn-2-yl)-L-cysteine S-oxide. gamma-L-Glutamyl-S-(hercyn-2-yl)-L-cysteine S-oxide + H2O <=> S-(Hercyn-2-yl)-L-cysteine S-oxide + L-Glutamate (R11021, EC 3.5.1.118). Catalysed by gamma-glutamyl hercynylcysteine S-oxide hydrolase: MSMEG_6248.
Step 5: S-(Hercyn-2-yl)-L-cysteine S-oxide => Ergothioneine. S-(Hercyn-2-yl)-L-cysteine S-oxide + Reduced acceptor <=> Ergothioneine + Pyruvate + Ammonia + Acceptor (R11023, EC 4.4.1.36). Catalysed by hercynylcysteine S-oxide lyase: MSMEG_6246.

Histidine degradation, histidine => N-formiminoglutamate => glutamate (module M00045, partly present)
Step 1: L-Histidine => Urocanate. L-Histidine <=> Urocanate + Ammonia (R01168, EC 4.3.1.3). Catalysed by histidine ammonia-lyase: hutH (MSMEG_1183).
Step 2: Urocanate => 4-Imidazolone-5-propanoate. 4-Imidazolone-5-propanoate <=> Urocanate + H2O (R02914, EC 4.2.1.49). Catalysed by urocanate hydratase: hutU (MSMEG_1179).
Step 3: 4-Imidazolone-5-propanoate => N-Formimino-L-glutamate. 4-Imidazolone-5-propanoate + H2O <=> N-Formimino-L-glutamate (R02288, EC 3.5.2.7). Catalysed by imidazolonepropionase: hutI (MSMEG_1182).
Step 4: N-Formimino-L-glutamate => N-Formyl-L-glutamate. Reaction R02286. No gene is listed for this step.
Step 5: N-Formyl-L-glutamate => L-Glutamate. Reaction R00525. No gene is listed for this step.

Further reactions
- Imidazole-4-acetaldehyde => Imidazole-4-acetate. Imidazole-4-acetaldehyde + NAD+ + H2O <=> Imidazole-4-acetate + NADH + H+ (R04065, EC 1.2.1.3). Catalysed by aldehyde dehydrogenase (NAD+): MSMEG_0309, MSMEG_0455, MSMEG_2238, MSMEG_2552, MSMEG_2881, MSMEG_3387, MSMEG_4799, MSMEG_5859.
- N-Methylhistamine => Methylimidazole acetaldehyde. N-Methylhistamine + H2O + Oxygen <=> Methylimidazole acetaldehyde + Ammonia + Hydrogen peroxide (R04674, EC 1.4.3.4). Catalysed by monoamine oxidase: MSMEG_2035.

Other genes on the map
- MSMEG_6250

Compounds on the reference map, across all species
L-Glutamate; 2-Oxoglutarate; L-Aspartate; 5-Phospho-alpha-D-ribose 1-diphosphate; L-Histidine; Carnosine; Histamine; N-Formimino-L-glutamate; Urocanate; L-Histidinol; N-Formyl-L-aspartate; N-Formyl-L-glutamate; L-Histidinol phosphate; N(pi)-Methyl-L-histidine; beta-Alanyl-N(pi)-methyl-L-histidine; 3-(Imidazol-4-yl)-2-oxopropyl phosphate; L-Histidinal; 1-(5-Phospho-D-ribosyl)-ATP; Phosphoribosyl-AMP; Imidazole-4-acetate; Imidazol-5-yl-pyruvate; N-Formimino-L-aspartate; 4-Imidazolone-5-propanoate; 1-(5-Phosphoribosyl)imidazole-4-acetate; D-erythro-1-(Imidazol-4-yl)glycerol 3-phosphate; 1-(5'-Phosphoribosyl)-5-amino-4-imidazolecarboxamide; 5-(5-Phospho-D-ribosylaminoformimino)-1-(5-phosphoribosyl)-imidazole-4-carboxamide; N-(5'-Phospho-D-1'-ribulosylformimino)-5-amino-1-(5''-phospho-D-ribosyl)-4-imidazolecarboxamide; N-Methylhistamine; Imidazole-4-acetaldehyde; (1-Ribosylimidazole)-4-acetate; 4-Imidazolone-5-acetate; 4-(beta-Acetylaminoethyl)imidazole; Hydantoin-5-propionate; Imidazole lactate; Ergothioneine; Thiourocanic acid; 4-Oxoglutaramate; Hercynine; Methylimidazole acetaldehyde; Methylimidazoleacetic acid; N-Carbamyl-L-glutamate; Isoglutamine; Formylisoglutamine; Dihydrourocanate; S-(Hercyn-2-yl)-L-cysteine S-oxide; gamma-L-Glutamyl-S-(hercyn-2-yl)-L-cysteine S-oxide

Modules complete in this genome
- Histidine biosynthesis, PRPP => histidine (M00026)

Related pathways
- Pentose phosphate pathway; Purine metabolism; Alanine, aspartate and glutamate metabolism
